16bestgem Ascophyllum nodosum MALE: L-tyrosine degradation III
Organism: Ascophyllum nodosum
3 reactions and 14 genes.

1. 4-Hydroxyphenylethanol:NAD+ oxidoreductase (RXN3O-4113)
   H+ + (4-hydroxyphenyl)acetaldehyde + NADH => 4-tyrosol + NAD+  (cytosol)
   Genes: (A_nodosum_M_contig4134_10_7) or (A_nodosum_M_contig112_60_2) or (A_nodosum_M_contig1513_4_1 and A_nodosum_M_contig1915_4_8) or (A_nodosum_M_contig825_22_1)

2. L-tyrosine:pyruvate aminotransferase (RXN3O-4157)
   L-tyrosine + pyruvate <=> 3-(4-hydroxyphenyl)pyruvate + L-alanine  (cytosol)
   Genes: (A_nodosum_M_contig1209_8_2) or (A_nodosum_M_contig207_27_2)

3. L-Tyrosine:2-oxoglutarate aminotransferase (TYROSINE-AMINOTRANSFERASE-RXN)
   L-tyrosine + 2-oxoglutarate <=> 3-(4-hydroxyphenyl)pyruvate + L-glutamate  (cytosol)
   Genes: (A_nodosum_M_contig568_18_4) or (A_nodosum_M_contig488_4_2) or (A_nodosum_M_contig304_73_1) or (A_nodosum_M_contig356_43_2) or (A_nodosum_M_contig433_36_1) or (A_nodosum_M_contig56_54_2) or (A_nodosum_M_contig1165_3_1)

Genes: A_nodosum_M_contig4134_10_7, A_nodosum_M_contig112_60_2, A_nodosum_M_contig1513_4_1, A_nodosum_M_contig1915_4_8, A_nodosum_M_contig825_22_1, A_nodosum_M_contig1209_8_2, A_nodosum_M_contig207_27_2, A_nodosum_M_contig568_18_4, A_nodosum_M_contig488_4_2, A_nodosum_M_contig304_73_1, A_nodosum_M_contig356_43_2, A_nodosum_M_contig433_36_1, A_nodosum_M_contig56_54_2, A_nodosum_M_contig1165_3_1